DTTP biosynthesis in Trametes cinnabarina

Class: Pyrimidine metabolism. Proteins placed by automatic annotation (unreviewed entries).

Member: thymidylate synthase (EC 2.1.1.45). Genes: BN946_scf184305.g7 (A0A060SQL4)
  dUMP + (6R)-5,10-methylene-5,6,7,8-tetrahydrofolate = 7,8-dihydrofolate + dTMP [RHEA:12104]
